IMP biosynthesis via de novo pathway in Vulpes vulpes

Class: Purine metabolism. Proteins placed by automatic annotation (unreviewed entries).

Sub-pathway: 5-amino-1-(5-phospho-D-ribosyl)imidazole from N(2)-formyl-N(1)-(5-phospho-D-ribosyl)glycinamide
Step 2 of 2: phosphoribosylformylglycinamidine cyclo-ligase (EC 6.3.3.1); phosphoribosylamine--glycine ligase (EC 6.3.4.13); phosphoribosylglycinamide formyltransferase 1 (EC 2.1.2.2). Genes: GART (A0A3Q7R614)
  2-formamido-N(1)-(5-O-phospho-beta-D-ribosyl)acetamidine + ATP = 5-amino-1-(5-phospho-beta-D-ribosyl)imidazole + ADP + phosphate + H(+) [RHEA:23032]
  5-phospho-beta-D-ribosylamine + glycine + ATP = N(1)-(5-phospho-beta-D-ribosyl)glycinamide + ADP + phosphate + H(+) [RHEA:17453]
  N(1)-(5-phospho-beta-D-ribosyl)glycinamide + (6R)-10-formyltetrahydrofolate = N(2)-formyl-N(1)-(5-phospho-beta-D-ribosyl)glycinamide + (6S)-5,6,7,8-tetrahydrofolate + H(+) [RHEA:15053]

Sub-pathway: 5-amino-1-(5-phospho-D-ribosyl)imidazole-4-carboxamide from 5-amino-1-(5-phospho-D-ribosyl)imidazole-4-carboxylate
Step 2 of 2: adenylosuccinate lyase (EC 4.3.2.2). Genes: ADSL (A0A3Q7TTM1)
  N(6)-(1,2-dicarboxyethyl)-AMP = fumarate + AMP [RHEA:16853]
  (2S)-2-[5-amino-1-(5-phospho-beta-D-ribosyl)imidazole-4-carboxamido]succinate = 5-amino-1-(5-phospho-beta-D-ribosyl)imidazole-4-carboxamide + fumarate [RHEA:23920]

Sub-pathway: N(1)-(5-phospho-D-ribosyl)glycinamide from 5-phospho-alpha-D-ribose 1-diphosphate
Step 1 of 2: amidophosphoribosyltransferase (EC 2.4.2.14). Genes: PPAT (A0A3Q7SF83)
  5-phospho-beta-D-ribosylamine + L-glutamate + diphosphate = 5-phospho-alpha-D-ribose 1-diphosphate + L-glutamine + H2O [RHEA:14905]

Not placed at a step:
Other members. Genes: PFAS (A0A3Q7SWC2)
